Formaldehyde degradation in Sporobacter termitidis DSM 10068

Class: One-carbon metabolism. Proteins placed by automatic annotation (unreviewed entries).

Sub-pathway: formate from formaldehyde (H(4)MPT route)
Step 3 of 5: methenyltetrahydromethanopterin cyclohydrolase (EC 3.5.4.27). Genes: mch (SAMN02745823_02225, A0A1M5Y4J3)
  5,10-methenyl-5,6,7,8-tetrahydromethanopterin + H2O = N(5)-formyl-5,6,7,8-tetrahydromethanopterin + H(+) [RHEA:19053]
